One subsystem of KBase model GCF_000317085.1, a genome-scale metabolic model of Pseudanabaenococcus habilitatus PCC 7502: 19 reactions and 17 genes.
The model file names no subsystems; reactions are grouped by the subsystem or pathway that their identifiers have in BiGG, VMH, KEGG or MetaCyc, so a group may be only a fragment of its pathway.

1. L-arogenate:NADP+ oxidoreductase, EC 1.3.1.78, 1.3.1.79
   NADP + Pretyrosine => NADPH + CO2 + L-Tyrosine  (cytosol)
   Genes: SYN7502_RS00480
   KEGG R00733

2. ATP:shikimate 3-phosphotransferase, EC 2.7.1.71
   ATP + Shikimate <=> ADP + H+ + 3-phosphoshikimate  (cytosol)
   Genes: SYN7502_RS00185
   KEGG R02412

3. Phosphoenolpyruvate:3-phosphoshikimate 5-O-(1-carboxyvinyl)-transferase, EC 2.5.1.19
   Phosphoenolpyruvate + 3-phosphoshikimate <=> Phosphate + 5-O--1-Carboxyvinyl-3-phosphoshikimate  (cytosol)
   Genes: SYN7502_RS01895
   KEGG R03460

4. 5-O-(1-Carboxyvinyl)-3-phosphoshikimate phosphate-lyase (chorismate-forming), EC 4.2.3.5
   5-O--1-Carboxyvinyl-3-phosphoshikimate => Phosphate + Chorismate  (cytosol)
   Genes: SYN7502_RS04905
   KEGG R01714

5. Chorismate pyruvate-lyase (amino-accepting), EC 4.1.3.27
   L-Glutamine + Chorismate => Pyruvate + L-Glutamate + H+ + Anthranilate  (cytosol)
   Genes: SYN7502_RS10595 and SYN7502_RS02405
   KEGG R00986

6. N-(5-Phospho-D-ribosyl)anthranilate:pyrophosphate phosphoribosyl-transferase, EC 2.4.2.18
   Anthranilate + PRPP => PPi + H+ + N-5-phosphoribosyl-anthranilate  (cytosol)
   Genes: SYN7502_RS12990
   KEGG R01073

7. N-(5-Phospho-beta-D-ribosyl)anthranilate ketol-isomerase, EC 5.3.1.24
   N-5-phosphoribosyl-anthranilate <=> 1-(2-carboxyphenylamino)-1-deoxyribulose 5-phosphate  (cytosol)
   Genes: SYN7502_RS13705
   KEGG R03509

8. 1-(2-Carboxyphenylamino)-1-deoxy-D-ribulose-5-phosphate carboxy-lyase(cyclizing), EC 4.1.1.48
   H+ + 1-(2-carboxyphenylamino)-1-deoxyribulose 5-phosphate => H2O + CO2 + Indoleglycerol phosphate  (cytosol)
   Genes: SYN7502_RS11625
   KEGG R03508

9. (1S,2R)-1-C-(indol-3-yl)glycerol 3-phosphate D-glyceraldehyde-3-phosphate-lyase, EC 4.1.2.8, 4.2.1.20
   Indoleglycerol phosphate <=> Glyceraldehyde3-phosphate + indol  (cytosol)
   Genes: SYN7502_RS06470 and SYN7502_RS08390
   KEGG R02340

10. L-serine hydro-lyase (adding indole; L-tryptophan-forming), EC 4.2.1.122, 4.2.1.20
   L-Serine + indol => H2O + L-Tryptophan  (cytosol)
   Genes: SYN7502_RS06470 and SYN7502_RS08390
   KEGG R00674

11. Chorismate pyruvatemutase, EC 5.4.99.5
   Chorismate => Prephenate  (cytosol)
   Genes: SYN7502_RS06580
   KEGG R01715

12. prephenate hydro-lyase (decarboxylating; phenylpyruvate-forming), EC 4.2.1.51, 4.2.1.91
   H+ + Prephenate => H2O + CO2 + Phenylpyruvate  (cytosol)
   Genes: SYN7502_RS09270
   KEGG R01373

13. Prephenate:NADP+ oxidoreductase(decarboxylating), EC 1.3.1.13
   NADP + Prephenate => NADPH + CO2 + p-hydroxyphenylpyruvate  (cytosol)
   KEGG R01730

14. chorismate pyruvate-lyase (amino-accepting; anthranilate-forming), EC 4.1.3.27
   NH3 + Chorismate => H2O + Pyruvate + H+ + Anthranilate  (cytosol)
   Genes: SYN7502_RS10595 and SYN7502_RS02405
   KEGG R00985

15. Shikimate:NADP+ 3-oxidoreductase, EC 1.1.1.25, 1.1.1.282
   NADP + Shikimate <=> NADPH + H+ + 3-Dehydroshikimate  (cytosol)
   Genes: SYN7502_RS03960
   KEGG R02413

16. Phosphoenolpyruvate:D-erythrose-4-phosphate C-(1-carboxyvinyl)transferase (phosphate hydrolysing, 2-carboxy-2-oxoethyl-forming), EC 2.5.1.54, 4.1.2.15
   H2O + Phosphoenolpyruvate + D-Erythrose4-phosphate => Phosphate + DAHP  (cytosol)
   Genes: SYN7502_RS05590
   KEGG R01826

17. 2-Dehydro-3-deoxy-D-arabino-heptonate 7-phosphate phosphate-lyase (cyclyzing), EC 4.2.3.4
   DAHP => Phosphate + 5-Dehydroquinate  (cytosol)
   Genes: SYN7502_RS02105
   KEGG R03083

18. 3-Dehydroquinate hydro-lyase, EC 4.2.1.10
   5-Dehydroquinate => H2O + 3-Dehydroshikimate  (cytosol)
   Genes: SYN7502_RS12130
   KEGG R03084

19. L-arogenate:NAD+ oxidoreductase, EC 1.3.1.43, 1.3.1.79
   NAD + Pretyrosine => NADH + CO2 + L-Tyrosine  (cytosol)
   Genes: SYN7502_RS00480
   KEGG R00732

Genes: SYN7502_RS06470, SYN7502_RS08390, SYN7502_RS00480, SYN7502_RS00185, SYN7502_RS02105, SYN7502_RS10595, SYN7502_RS02405, SYN7502_RS06580, SYN7502_RS03960, SYN7502_RS09270, SYN7502_RS04905, SYN7502_RS13705, SYN7502_RS12990, SYN7502_RS01895, SYN7502_RS12130, SYN7502_RS05590, SYN7502_RS11625

Subsystem: Phenylalanine, tyrosine and tryptophan biosynthesis